Protein translocation > peroxisome > importomer translocation system > receptor export system > PEX1-PEX6 membrane anchor component PEX26
Eucalyptus grandis, MapMan bin assignment (PLAZA 5.0)

Identifier: 23.4.1.5.2
Parent bin: Protein translocation > peroxisome > importomer translocation system > receptor export system

Genes assigned to this bin (1):
- LOC104437299 (protein APEM9)
